Organism: Tribolium castaneum. Proteins placed by automatic annotation (unreviewed entries).

Sub-pathway: pyruvate from L-alanine
Step 1 of 1: alanine transaminase (EC 2.6.1.2). Genes: AUGUSTUS-3.0.2_12980 (TcasGA2_TC012980, D7ELR8)
  L-alanine + 2-oxoglutarate = pyruvate + L-glutamate [RHEA:19453]

Pathway: L-alanine degradation via transaminase pathway (amino-acid degradation) in Tribolium castaneum.
